One subsystem of EMBL GEMs Bacillus krulwichiae AM31D, a genome-scale metabolic model of Bacillus krulwichiae AM31D: 5 reactions and 2 genes.
The model file names no subsystems; reactions are grouped by the subsystem or pathway that their identifiers have in BiGG, VMH, KEGG or MetaCyc, so a group may be only a fragment of its pathway.

1. Adenosine 5'-phosphosulfate reductase;, EC 1.8.4.10
   Adenosine 5'-phosphosulfate + Reduced thioredoxin → AMP + 2 H+ + Sulfite + Oxidized thioredoxin  (cytosol)
   Genes: WP_084372164.1

2. Thiosulfate Reductase, EC 2.8.1.3
   2 Reduced glutathione + Thiosulfate ⇌ Oxidized glutathione + Hydrogen sulfide + Sulfite  (cytosol)

3. FMNH2 dependent monooxygenase
   Reduced FMN + O2 + Taurine → Aminoacetaldehyde + FMN + H+ + H2O + Sulfite  (cytosol)

4. Aminoacetaldehyde oxidation
   Aminoacetaldehyde + H2O + NAD+ → Glycine + 2 H+ + NADH  (cytosol)
   Genes: WP_066149310.1

5. Sulfite reductase (menaquinol) periplasmic
   3 Menaquinol 8 [cytosol] + 2 H+ [periplasm] + Sulfite [periplasm] → 3 Menaquinone 8 [cytosol] + 3 H2O [periplasm] + Hydrogen sulfide [periplasm]

Subsystem: Sulfur metabolism